Cellular respiration > oxidative phosphorylation > NADH dehydrogenase complex > non-core modules > alpha subcomplex > component NDUFA7
Calamus simplicifolius, MapMan bin assignment (PLAZA 5.0)

Identifier: 2.4.1.4.1.6
Parent bin: Cellular respiration > oxidative phosphorylation > NADH dehydrogenase complex > non-core modules > alpha subcomplex

Genes assigned to this bin (4):
CALSI_Maker00010943, CALSI_Maker00015455, CALSI_Maker00016569, CALSI_Maker00048904
